Pathway: Taurine and hypotaurine metabolism - Fusarium pseudograminearum
KEGG pathway fpu00430
Organism: Fusarium pseudograminearum (Eukaryotes > Fungi > Ascomycetes > Sordariomycetes)
Projected from a reference pathway through KEGG orthologs, so not all of it need apply to this organism.
Class: Metabolism > Metabolism of other amino acids

Reactions
* Acetyl phosphate <=> Acetate. ATP + Acetate <=> ADP + Acetyl phosphate (R00315, EC 2.7.2.1). Catalysed by acetate kinase: FPSE_10956.
* L-Cysteine => 3-Sulfino-L-alanine. L-Cysteine + Oxygen <=> 3-Sulfino-L-alanine (R00893, EC 1.13.11.20). Catalysed by cysteine dioxygenase: FPSE_00821, FPSE_08792.
* L-Cysteate => Taurine. L-Cysteate <=> Taurine + CO2 (R01682, EC 4.1.1.15). Catalysed by glutamate decarboxylase: FPSE_00762, FPSE_02768, FPSE_07528.
* L-Glutamate => 2-Oxoglutarate. L-Glutamate + NAD+ + H2O <=> 2-Oxoglutarate + Ammonia + NADH + H+ (R00243, EC 1.4.1.2). Catalysed by glutamate dehydrogenase: FPSE_00136.
* Taurine => 5-L-Glutamyl-taurine. (5-L-Glutamyl)-peptide + Taurine <=> Peptide + 5-L-Glutamyl-taurine (R01687, EC 2.3.2.2). Catalysed by gamma-glutamyltranspeptidase / glutathione hydrolase: FPSE_06808, FPSE_09845, FPSE_10812.
* 3-Sulfino-L-alanine => Hypotaurine. 3-Sulfino-L-alanine <=> Hypotaurine + CO2 (R02466, EC 4.1.1.15). Catalysed by glutamate decarboxylase: FPSE_00762, FPSE_02768, FPSE_07528.
* Hypotaurine => Taurine. Hypotaurine + NADPH + H+ + Oxygen <=> Taurine + NADP+ + H2O (R12959, EC 1.8.1.-). Catalysed by dimethylaniline monooxygenase (N-oxide forming) / hypotaurine monooxygenase: FPSE_02471, FPSE_02789, aurF (FPSE_03796), FPSE_09896.
